Peptidoglycan biosynthesis in Pseudomonas cremoricolorata

Class: Cell wall biogenesis. Proteins placed by automatic annotation (unreviewed entries).

Member: D-alanine--D-alanine ligase (EC 6.3.2.4). Genes: ddl (LK03_10100, A0A089WSX8)
  2 D-alanine + ATP = D-alanyl-D-alanine + ADP + phosphate + H(+) [RHEA:11224]
Member: UDP-N-acetylmuramate dehydrogenase (EC 1.3.1.98). Genes: murB (LK03_20975, A0A089WQL1)
  UDP-N-acetyl-alpha-D-muramate + NADP(+) = UDP-N-acetyl-3-O-(1-carboxyvinyl)-alpha-D-glucosamine + NADPH + H(+) [RHEA:12248]
Member: glutamate racemase (EC 5.1.1.3). Genes: murI (LK03_09335, A0A089WQM9)
  L-glutamate = D-glutamate [RHEA:12813]
Member: UDP-N-acetylmuramoyl-L-alanine--D-glutamate ligase (EC 6.3.2.9). Genes: murD (LK03_10080, A0A089YCW2)
  UDP-N-acetyl-alpha-D-muramoyl-L-alanine + D-glutamate + ATP = UDP-N-acetyl-alpha-D-muramoyl-L-alanyl-D-glutamate + ADP + phosphate + H(+) [RHEA:16429]
Member: UDP-N-acetylglucosamine 1-carboxyvinyltransferase (EC 2.5.1.7). Genes: murA (LK03_01570, A0A089WFE2)
  phosphoenolpyruvate + UDP-N-acetyl-alpha-D-glucosamine = UDP-N-acetyl-3-O-(1-carboxyvinyl)-alpha-D-glucosamine + phosphate [RHEA:18681]
Member: UDP-N-acetylmuramate--L-alanine ligase (EC 6.3.2.8). Genes: murC (LK03_10095, A0A089WLZ8)
  UDP-N-acetyl-alpha-D-muramate + L-alanine + ATP = UDP-N-acetyl-alpha-D-muramoyl-L-alanine + ADP + phosphate + H(+) [RHEA:23372]
Member: UDP-N-acetylmuramoyl-L-alanyl-D-glutamate--2,6-diaminopimelate ligase (EC 6.3.2.13). Genes: murE (LK03_10065, A0A089WJZ9)
  UDP-N-acetyl-alpha-D-muramoyl-L-alanyl-D-glutamate + meso-2,6-diaminopimelate + ATP = UDP-N-acetyl-alpha-D-muramoyl-L-alanyl-gamma-D-glutamyl-meso-2,6-diaminopimelate + ADP + phosphate + H(+) [RHEA:23676]
Member: peptidoglycan glycosyltransferase (EC 2.4.99.28). Genes: LK03_04615 (A0A089WH26), mrdB (LK03_08245, A0A089WL01), ftsW (LK03_10085, A0A089WR18), LK03_02450 (A0A089Y8L4), mtgA (LK03_04445, A0A089Y9N7), LK03_08620 (A0A089YC06)
  [GlcNAc-(1->4)-Mur2Ac(oyl-L-Ala-gamma-D-Glu-L-Lys-D-Ala-D-Ala)](n)-di-trans,octa-cis-undecaprenyl diphosphate + beta-D-GlcNAc-(1->4)-Mur2Ac(oyl-L-Ala-gamma-D-Glu-L-Lys-D-Ala-D-Ala)-di-trans,octa-cis-undecaprenyl diphosphate = [GlcNAc-(1->4)-Mur2Ac(oyl-L-Ala-gamma-D-Glu-L-Lys-D-Ala-D-Ala)](n+1)-di-trans,octa-cis-undecaprenyl diphosphate + di-trans,octa-cis-undecaprenyl diphosphate + H(+) [RHEA:23708]
Member: UDP-N-acetylmuramoyl-tripeptide--D-alanyl-D-alanine ligase (EC 6.3.2.10). Genes: murF (LK03_10070, A0A089WLZ3)
  D-alanyl-D-alanine + UDP-N-acetyl-alpha-D-muramoyl-L-alanyl-gamma-D-glutamyl-meso-2,6-diaminopimelate + ATP = UDP-N-acetyl-alpha-D-muramoyl-L-alanyl-gamma-D-glutamyl-meso-2,6-diaminopimeloyl-D-alanyl-D-alanine + ADP + phosphate + H(+) [RHEA:28374]
Member: phospho-N-acetylmuramoyl-pentapeptide-transferase (EC 2.7.8.13). Genes: mraY (LK03_10075, A0A089WSX4)
  UDP-N-acetyl-alpha-D-muramoyl-L-alanyl-gamma-D-glutamyl-meso-2,6-diaminopimeloyl-D-alanyl-D-alanine + di-trans,octa-cis-undecaprenyl phosphate = di-trans,octa-cis-undecaprenyl diphospho-N-acetyl-alpha-D-muramoyl-L-alanyl-D-glutamyl-meso-2,6-diaminopimeloyl-D-alanyl-D-alanine + UMP [RHEA:28386]
Member: undecaprenyldiphospho-muramoylpentapeptide beta-N-acetylglucosaminyltransferase (EC 2.4.1.227). Genes: murG (LK03_10090, A0A089WK06)
  di-trans,octa-cis-undecaprenyl diphospho-N-acetyl-alpha-D-muramoyl-L-alanyl-D-glutamyl-meso-2,6-diaminopimeloyl-D-alanyl-D-alanine + UDP-N-acetyl-alpha-D-glucosamine = di-trans,octa-cis-undecaprenyl diphospho-[N-acetyl-alpha-D-glucosaminyl-(1->4)]-N-acetyl-alpha-D-muramoyl-L-alanyl-D-glutamyl-meso-2,6-diaminopimeloyl-D-alanyl-D-alanine + UDP + H(+) [RHEA:31227]
Other members. Genes: murJ (LK03_02360, A0A089WFX8), mrdA (LK03_08240, A0A089WIZ7), LK03_01145 (A0A089WN68), mrdA (LK03_18925, A0A089WPL8), LK03_08260 (A0A089WQ44), ftsI (LK03_10060, A0A089WR12), LK03_13605 (A0A089WUN7)
